Amino acids and related molecules in Methylobacter tundripaludum SV96
Subsystem of EMBL GEMs Methylobacter tundripaludum SV96, a genome-scale metabolic model of Methylobacter tundripaludum SV96. It holds 8 reactions and 3 genes.
The model file names no subsystems; reactions are grouped by the subsystem or pathway that their identifiers have in BiGG, VMH, KEGG or MetaCyc, so a group may be only a fragment of its pathway.

reaction | equation | compartment | EC | gene rule | PMID
Arginase | L-Arginine + H2O -> Urea + L Ornithine | cytosol | 3.5.3.1 | WP_006889834.1 | -
Ornithine transacetylase | N2-Acetyl-L-ornithine + L-Glutamate <-> N-Acetyl-L-glutamate + L Ornithine | cytosol | 2.3.1.35 | - | -
Histidinol phosphate transaminase | L-Glutamate + 3-(Imidazol-4-yl)-2-oxopropyl phosphate -> 2-Oxoglutarate + H+ + L-Histidinol phosphate | cytosol | 2.6.1.9 | WP_006893889.1 | -
Imidazolonepropionase | H2O + 4-Imidazolone-5-propanoate -> N-Formimidoyl-L-glutamate | cytosol | 3.5.2, 3.5.2.7 | - | -
5 deoxyribos 5 ylhomocysteinase | H2O + S-Ribosyl-L-homocysteine -> L-Homocysteine + D-Ribose | cytosol | 4.4.1.21 | - | -
O succinylhomoserine lyase  methanethiol | O-Succinyl-L-homoserine + Methanethiol -> H+ + L-Methionine + Succinate | cytosol | 4.2.99.9 | - | -
L methionine S oxide reductase  H2O2 | Hydrogen peroxide + L-Methionine -> H2O + L Methionine S oxide | cytosol | - | WP_006889288.1 | -
L methionine S oxide reductase  trdrd | Reduced thioredoxin + L Methionine S oxide -> H2O + L-Methionine + Oxidized thioredoxin | cytosol | 1.8.4.13, 1.8.4.14 | WP_006889288.1 | -